Hydrogen sulfide biosynthesis in Rubripirellula lacrimiformis

Class: Sulfur metabolism. Proteins placed by automatic annotation (unreviewed entries).

Sub-pathway: sulfite from sulfate
Step 1 of 3: sulfate adenylyltransferase (EC 2.7.7.4); adenylyl-sulfate kinase (EC 2.7.1.25). Genes: cysNC (K227x_38500, A0A517NEA8)
  sulfate + ATP + H(+) = adenosine 5'-phosphosulfate + diphosphate [RHEA:18133]
  adenosine 5'-phosphosulfate + ATP = 3'-phosphoadenylyl sulfate + ADP + H(+) [RHEA:24152]
Step 2 of 3: adenylyl-sulfate kinase (EC 2.7.1.25). Genes: cysC (K227x_56920, A0A517NJH1)
  adenosine 5'-phosphosulfate + ATP = 3'-phosphoadenylyl sulfate + ADP + H(+) [RHEA:24152]
